EMBL GEMs Sphingomonas sanxanigenens DSM 19645 NX02: Transport, Inner Membrane
Organism: Sphingomonas sanxanigenens DSM 19645 NX02
132 reactions and 62 genes.
The model file names no subsystems; reactions are grouped by the subsystem or pathway that their identifiers have in BiGG, VMH, KEGG or MetaCyc, so a group may be only a fragment of its pathway.

1. 2-Acyl-sn-glycero-3-phosphoethanolamine (n-C12:0) transporter via facilitated diffusion (periplasm)
   2-Acyl-sn-glycero-3-phosphoethanolamine (n-C12:0) [periplasm] => 2-Acyl-sn-glycero-3-phosphoethanolamine (n-C12:0) [cytosol]

2. 2-Acyl-sn-glycero-3-phosphoethanolamine (n-C14:0) transporter via facilitated diffusion (periplasm)
   2-Acyl-sn-glycero-3-phosphoethanolamine (n-C14:0) [periplasm] => 2-Acyl-sn-glycero-3-phosphoethanolamine (n-C14:0) [cytosol]

3. 2-Acyl-sn-glycero-3-phosphoethanolamine (n-C14:1) transporter via facilitated diffusion (periplasm)
   2-Acyl-sn-glycero-3-phosphoethanolamine (n-C14:1) [periplasm] => 2-Acyl-sn-glycero-3-phosphoethanolamine (n-C14:1) [cytosol]

4. 2-Acyl-sn-glycero-3-phosphoethanolamine (n-C16:0) transporter via facilitated diffusion (periplasm)
   2-Acyl-sn-glycero-3-phosphoethanolamine (n-C16:0) [periplasm] => 2-Acyl-sn-glycero-3-phosphoethanolamine (n-C16:0) [cytosol]

5. 2-Acyl-sn-glycero-3-phosphoethanolamine (n-C16:1) transporter via facilitated diffusion (periplasm)
   2-Acyl-sn-glycero-3-phosphoethanolamine (n-C16:1) [periplasm] => 2-Acyl-sn-glycero-3-phosphoethanolamine (n-C16:1) [cytosol]

6. 2-Acyl-sn-glycero-3-phosphoethanolamine (n-C18:0) transporter via facilitated diffusion (periplasm)
   2-Acyl-sn-glycero-3-phosphoethanolamine (n-C18:0) [periplasm] => 2-Acyl-sn-glycero-3-phosphoethanolamine (n-C18:0) [cytosol]

7. 2-Acyl-sn-glycero-3-phosphoethanolamine (n-C18:1) transporter via facilitated diffusion (periplasm)
   2-Acyl-sn-glycero-3-phosphoethanolamine (n-C18:1) [periplasm] => 2-Acyl-sn-glycero-3-phosphoethanolamine (n-C18:1) [cytosol]

8. 2-Acyl-sn-glycero-3-phosphoglycerol (n-C12:0) transporter via facilitated diffusion (periplasm)
   2-Acyl-sn-glycero-3-phosphoglycerol (n-C12:0) [periplasm] => 2-Acyl-sn-glycero-3-phosphoglycerol (n-C12:0) [cytosol]

9. 2-Acyl-sn-glycero-3-phosphoglycerol (n-C14:0) transporter via facilitated diffusion (periplasm)
   2-Acyl-sn-glycero-3-phosphoglycerol (n-C14:0) [periplasm] => 2-Acyl-sn-glycero-3-phosphoglycerol (n-C14:0) [cytosol]

10. 2-Acyl-sn-glycero-3-phosphoglycerol (n-C14:1) transporter via facilitated diffusion (periplasm)
   2-Acyl-sn-glycero-3-phosphoglycerol (n-C14:1) [periplasm] => 2-Acyl-sn-glycero-3-phosphoglycerol (n-C14:1) [cytosol]

11. 2-Acyl-sn-glycero-3-phosphoglycerol (n-C16:0) transporter via facilitated diffusion (periplasm)
   2-Acyl-sn-glycero-3-phosphoglycerol (n-C16:0) [periplasm] => 2-Acyl-sn-glycero-3-phosphoglycerol (n-C16:0) [cytosol]

12. 2-Acyl-sn-glycero-3-phosphoglycerol (n-C16:1) transporter via facilitated diffusion (periplasm)
   2-Acyl-sn-glycero-3-phosphoglycerol (n-C16:1) [periplasm] => 2-Acyl-sn-glycero-3-phosphoglycerol (n-C16:1) [cytosol]

13. 2-Acyl-sn-glycero-3-phosphoglycerol (n-C18:0) transporter via facilitated diffusion (periplasm)
   2-Acyl-sn-glycero-3-phosphoglycerol (n-C18:0) [periplasm] => 2-Acyl-sn-glycero-3-phosphoglycerol (n-C18:0) [cytosol]

14. 2-Acyl-sn-glycero-3-phosphoglycerol (n-C18:1) transporter via facilitated diffusion (periplasm)
   2-Acyl-sn-glycero-3-phosphoglycerol (n-C18:1) [periplasm] => 2-Acyl-sn-glycero-3-phosphoglycerol (n-C18:1) [cytosol]

15. 2DHGLCNkt tpp
   H+ [periplasm] + 2-Dehydro-D-gluconate [periplasm] => H+ [cytosol] + 2-Dehydro-D-gluconate [cytosol]

16. 3,4DHBZ1t LPAREN pp RPAREN
   H+ [periplasm] + 3,4-Dihydroxybenzoate [periplasm] <=> H+ [cytosol] + 3,4-Dihydroxybenzoate [cytosol]
   Genes: WP_053000782.1

17. DHCINM transport via diffusion   periplasm
   3,4-Dihydroxy-trans-cinnamate [periplasm] <=> 3,4-Dihydroxy-trans-cinnamate [cytosol]

18. 4-hydroxybenzoaldehyde transport in via proton symport  (periplasm)
   H+ [periplasm] + 4-Hydroxybenzaldehyde [periplasm] => H+ [cytosol] + 4-Hydroxybenzaldehyde [cytosol]

19. 4 hydroxyphenylacetate transport in via proton symport periplasm
   H+ [periplasm] + 4-Hydroxyphenylacetate [periplasm] => H+ [cytosol] + 4-Hydroxyphenylacetate [cytosol]
   Genes: WP_039997511.1

20. Acetate reversible transport via proton symport (periplasm)
   Acetate [periplasm] + H+ [periplasm] <=> Acetate [cytosol] + H+ [cytosol]
   Genes: WP_025293399.1

21. Adenine transport via proton symport (reversible) (periplasm)
   Adenine [periplasm] + H+ [periplasm] <=> Adenine [cytosol] + H+ [cytosol]
   Genes: WP_039996344.1

22. 2-oxoglutarate reversible transport via symport (periplasm)
   2-Oxoglutarate [periplasm] + H+ [periplasm] <=> 2-Oxoglutarate [cytosol] + H+ [cytosol]
   Genes: WP_025291778.1 or WP_025295380.1

23. Arginine/agmatine antiport (periplasm)
   Agmatine [cytosol] + L-Arginine [periplasm] <=> L-Arginine [cytosol] + Agmatine [periplasm]
   Genes: WP_025294337.1

24. Arsenite transporter via sodium antiport (periplasm)
   Arsenite [cytosol] + Sodium [periplasm] => Sodium [cytosol] + Arsenite [periplasm]
   Genes: WP_047100424.1

25. Arsenite efflux via ATP hydrolysis (periplasm), EC 3.6.3.16
   Arsenite [cytosol] + ATP [cytosol] + H2O [cytosol] => ADP [cytosol] + H+ [cytosol] + Phosphate [cytosol] + Arsenite [periplasm]
   Genes: WP_025294096.1

26. Aspartate transport via proton symport (2 H) (periplasm)
   L-Aspartate [periplasm] + 2 H+ [periplasm] => L-Aspartate [cytosol] + 2 H+ [cytosol]
   Genes: WP_025293399.1 or WP_025294840.1

27. L-aspartate transport in via proton symport (periplasm)
   L-Aspartate [periplasm] + H+ [periplasm] => L-Aspartate [cytosol] + H+ [cytosol]
   Genes: WP_025292731.1

28. Butanesulfonate transport via ABC system (periplasm)
   ATP [cytosol] + H2O [cytosol] + Butanesulfonate [periplasm] => ADP [cytosol] + Butanesulfonate [cytosol] + H+ [cytosol] + Phosphate [cytosol]

29. Benzaldehyde transport in via proton symport (periplasm)
   H+ [periplasm] + Benzaldehyde [periplasm] => H+ [cytosol] + Benzaldehyde [cytosol]

30. Benzoate transport in via proton symport (periplasm)
   H+ [periplasm] + Benzoate [periplasm] => H+ [cytosol] + Benzoate [cytosol]
   Genes: WP_025293399.1

31. Calcium transport via ABC system (periplasm), EC 3.6.3.8
   ATP [cytosol] + H2O [cytosol] + Calcium [periplasm] => ADP [cytosol] + Calcium [cytosol] + H+ [cytosol] + Phosphate [cytosol]
   Genes: WP_025290645.1

32. CITt kt
   Citrate [periplasm] + H+ [periplasm] => Citrate [cytosol] + H+ [cytosol]
   Genes: WP_025291300.1 or WP_053000645.1

33. CO2 transporter via diffusion (periplasm)
   CO2 [periplasm] <=> CO2 [cytosol]
   Genes: none (spontaneous)

34. Conyferyl alcohol transport via diffusion   periplasm
   Coniferol [periplasm] <=> Coniferol [cytosol]

35. L-carnitine outward transport (H+ antiport)
   L-Carnitine [periplasm] + H+ [periplasm] <=> L-Carnitine [cytosol] + H+ [cytosol]
   Genes: WP_025291778.1

36. L-cysteine export via facilitated transport
   L-Cysteine [cytosol] => L-Cysteine [periplasm]
   Genes: WP_053000720.1

37. D-alanine transport in via proton symport (periplasm)
   D-Alanine [periplasm] + H+ [periplasm] => D-Alanine [cytosol] + H+ [cytosol]

38. 1-deoxy-d-xyluose transport
   H+ [periplasm] + 1-deoxy-D-xylulose [periplasm] => 1-deoxy-D-xylulose [cytosol] + H+ [cytosol]

39. Ethanol reversible transport via diffusion (periplasm)
   Ethanol [periplasm] <=> Ethanol [cytosol]
   Genes: none (spontaneous)

40. Fatty-acid--CoA ligase (isobutanoate transport via vectoral Co-A coupling)
   ATP [cytosol] + CoA [cytosol] + H+ [periplasm] + Isobutyrate [periplasm] => AMP [cytosol] + H+ [cytosol] + Diphosphate [cytosol] + Isobutyryl-CoA [cytosol]
   Genes: WP_025293217.1

41. Fatty-acid--CoA ligase (butanoate transport via vectoral Co-A coupling)
   ATP [cytosol] + CoA [cytosol] + Butyrate (n-C4:0) [periplasm] + H+ [periplasm] => AMP [cytosol] + Butanoyl-CoA [cytosol] + H+ [cytosol] + Diphosphate [cytosol]
   Genes: WP_025293217.1

42. Fatty-acid--CoA ligase (isovalerate transport via vectoral Co-A coupling)
   ATP [cytosol] + CoA [cytosol] + H+ [periplasm] + 3-Methylbutanoic acid [periplasm] => AMP [cytosol] + H+ [cytosol] + Diphosphate [cytosol] + Isovaleryl-CoA [cytosol]
   Genes: WP_025293217.1

43. Iron (II) transport via ABC system (GTP) (periplasm)
   GTP [cytosol] + H2O [cytosol] + Fe2+ [periplasm] => Fe2+ [cytosol] + GDP [cytosol] + H+ [cytosol] + Phosphate [cytosol]
   Genes: WP_025292567.1

44. Iron (III) transport via ABC system (GTP) (periplasm)
   GTP [cytosol] + H2O [cytosol] + Fe3+ [periplasm] => Fe3+ [cytosol] + GDP [cytosol] + H+ [cytosol] + Phosphate [cytosol]
   Genes: WP_025292567.1

45. L-fucose transport via proton symport (periplasm)
   L-Fucose [periplasm] + H+ [periplasm] <=> L-Fucose [cytosol] + H+ [cytosol]
   Genes: WP_084717679.1

46. Fumarate transport via proton symport (2 H) (periplasm)
   Fumarate [periplasm] + 2 H+ [periplasm] => Fumarate [cytosol] + 2 H+ [cytosol]
   Genes: WP_025293399.1 or WP_025294840.1

47. Succinate:fumarate antiporter (periplasm)
   Succinate [cytosol] + Fumarate [periplasm] <=> Fumarate [cytosol] + Succinate [periplasm]

48. Succinate transport via proton symport (2 H) (periplasm)
   2 H+ [periplasm] + Succinate [periplasm] => 2 H+ [cytosol] + Succinate [cytosol]
   Genes: WP_025293399.1 or WP_025294840.1

49. L-galactonate transport via proton symport (periplasm)
   L-Galactonate [periplasm] + H+ [periplasm] => L-Galactonate [cytosol] + H+ [cytosol]
   Genes: WP_025291092.1 or WP_025293328.1

50. D-galactarte transport via proton symport, reversible (periplasm)
   D-Galactarate [periplasm] + H+ [periplasm] <=> D-Galactarate [cytosol] + H+ [cytosol]
   Genes: WP_025293818.1

51. D-galacturonate transport via proton symport, reversible (periplasm)
   D-Galacturonate [periplasm] + H+ [periplasm] <=> D-Galacturonate [cytosol] + H+ [cytosol]
   Genes: WP_047100178.1 or WP_084718214.1

52. D-gluconate transport via proton symport, reversible (periplasm)
   D-Gluconate [periplasm] + H+ [periplasm] <=> D-Gluconate [cytosol] + H+ [cytosol]
   Genes: WP_025294509.1

53. D-glucarate transport via proton symport, reversible (periplasm)
   D-Glucarate [periplasm] + H+ [periplasm] <=> D-Glucarate [cytosol] + H+ [cytosol]
   Genes: WP_025293818.1

54. D-glucose transport in via proton symport (periplasm)
   D-Glucose [periplasm] + H+ [periplasm] => D-Glucose [cytosol] + H+ [cytosol]
   Genes: WP_025293392.1

55. D-glucuronate transport via proton symport, reversible (periplasm)
   D-Glucuronate [periplasm] + H+ [periplasm] <=> D-Glucuronate [cytosol] + H+ [cytosol]
   Genes: WP_047100178.1 or WP_084718214.1

56. L-glutamate transport via proton symport, reversible (periplasm)
   L-Glutamate [periplasm] + H+ [periplasm] <=> L-Glutamate [cytosol] + H+ [cytosol]
   Genes: WP_025292731.1

57. D-glycerate transport via proton symport, reversible (periplasm)
   (R)-Glycerate [periplasm] + H+ [periplasm] <=> (R)-Glycerate [cytosol] + H+ [cytosol]
   Genes: WP_025293818.1

58. Glycerol transport via channel (periplasm)
   Glycerol [cytosol] <=> Glycerol [periplasm]
   Genes: WP_047099721.1 (can also be spontaneous)

59. Reduced glutathione via ABC system (periplasm)
   ATP [cytosol] + H2O [cytosol] + Reduced glutathione [periplasm] => ADP [cytosol] + Reduced glutathione [cytosol] + H+ [cytosol] + Phosphate [cytosol]
   Genes: (WP_025292628.1 and WP_025292629.1 and WP_025293028.1 and WP_025293029.1) or (WP_025292628.1 and WP_025293028.1 and WP_025293029.1 and WP_025295033.1)

60. H2O transport via diffusion (periplasm)
   H2O [periplasm] <=> H2O [cytosol]
   Genes: none (spontaneous)

61. H2s transport (periplasm)
   Hydrogen sulfide [cytosol] => Hydrogen sulfide [periplasm]
   Genes: none (spontaneous)

62. 3-hydroxycinnamic acid transport via proton symport, reversible (periplasm)
   3-hydroxycinnamic acid [periplasm] + H+ [periplasm] <=> 3-hydroxycinnamic acid [cytosol] + H+ [cytosol]
   Genes: WP_025292871.1

63. Hexanoate transport via proton symport, reversible (periplasm)
   H+ [periplasm] + Hexanoate (n-C6:0) [periplasm] <=> H+ [cytosol] + Hexanoate (n-C6:0) [cytosol]

64. H+/K+ gastric/non-gastric P-ATPase and ABC ATPase (periplasm), EC 3.6.3.12
   ATP [cytosol] + H2O [cytosol] + Potassium [periplasm] => ADP [cytosol] + Potassium [cytosol] + Phosphate [cytosol] + H+ [periplasm]
   Genes: WP_025291163.1 and WP_025291164.1 and WP_025291165.1

65. L-homoserineserine efflux via proton symport
   L-Homoserine [cytosol] + H+ [periplasm] => H+ [cytosol] + L-Homoserine [periplasm]
   Genes: WP_025292005.1 or WP_025292741.1

66. 3-(3-hydroxyphenyl)propionate transport via proton symport, reversible (periplasm)
   3-(3-hydroxy-phenyl)propionate [periplasm] + H+ [periplasm] <=> 3-(3-hydroxy-phenyl)propionate [cytosol] + H+ [cytosol]
   Genes: WP_025292871.1

67. ICITt kt
   H+ [periplasm] + Isocitrate [periplasm] <=> H+ [cytosol] + Isocitrate [cytosol]
   Genes: WP_025291300.1 or WP_053000645.1

68. Indole transport via proton symport, irreversible (periplasm)
   H+ [cytosol] + Indole [cytosol] => H+ [periplasm] + Indole [periplasm]
   Genes: WP_025291702.1 or WP_025294387.1 or (WP_025291702.1 and WP_025294386.1) or (WP_025294386.1 and WP_025294387.1) or (WP_025291701.1 and WP_025292716.1 and WP_025294387.1) or (WP_025292716.1 and WP_025294386.1 and WP_025294387.1)

69. Lactose transport via proton aniport (periplasm)
   Lactose [cytosol] + H+ [periplasm] => H+ [cytosol] + Lactose [periplasm]
   Genes: WP_025291022.1 or WP_025293680.1

70. L-lysine transport out via proton antiport (cytoplasm to periplasm)
   L-Lysine [cytosol] + H+ [periplasm] => H+ [cytosol] + L-Lysine [periplasm]
   Genes: WP_025293573.1

71. D-Malate transport via proton symport (2 H) (periplasm)
   2 H+ [periplasm] + D-Malate [periplasm] => 2 H+ [cytosol] + D-Malate [cytosol]
   Genes: WP_025293399.1 or WP_025294840.1

72. Malate transport via proton symport (2 H) (periplasm)
   2 H+ [periplasm] + L-Malate [periplasm] => 2 H+ [cytosol] + L-Malate [cytosol]
   Genes: WP_025293399.1 or WP_025294840.1

73. Methanol reversible transport via diffusion (periplasm)
   Methanol [periplasm] <=> Methanol [cytosol]
   Genes: none (spontaneous)

74. Nitrate transport in via proton symport (periplasm)
   H+ [periplasm] + Nitrate [periplasm] => H+ [cytosol] + Nitrate [cytosol]

75. Oxaloacetate transport via proton symport 2 H  periplasm
   2 H+ [periplasm] + Oxaloacetate [periplasm] => 2 H+ [cytosol] + Oxaloacetate [cytosol]
   Genes: WP_025292741.1 or WP_025293399.1 or WP_025294840.1

76. Orotate transport via proton symport (2 H) (periplasm)
   2 H+ [periplasm] + Orotate [periplasm] => 2 H+ [cytosol] + Orotate [cytosol]
   Genes: WP_025293399.1 or WP_025294840.1

77. Oxalate:Formate antiporter (periplasm)
   Formate [cytosol] + Oxalate [periplasm] <=> Oxalate [cytosol] + Formate [periplasm]

78. Phosphatidate transport via ABC system (n-C12:0, periplasm)
   ATP [cytosol] + H2O [cytosol] + 1,2-didodecanoyl-sn-glycerol 3-phosphate [cytosol] => ADP [cytosol] + H+ [cytosol] + Phosphate [cytosol] + 1,2-didodecanoyl-sn-glycerol 3-phosphate [periplasm]
   Genes: WP_025290743.1 or WP_025294016.1 or WP_025294419.1

79. Phosphatidate transport via ABC system (n-C14:0, periplasm)
   ATP [cytosol] + H2O [cytosol] + 1,2-ditetradecanoyl-sn-glycerol 3-phosphate [cytosol] => ADP [cytosol] + H+ [cytosol] + Phosphate [cytosol] + 1,2-ditetradecanoyl-sn-glycerol 3-phosphate [periplasm]
   Genes: WP_025290743.1 or WP_025294016.1 or WP_025294419.1

80. Phosphatidate transport via ABC system (n-C14:1, periplasm)
   ATP [cytosol] + H2O [cytosol] + 1,2-ditetradec-7-enoyl-sn-glycerol 3-phosphate [cytosol] => ADP [cytosol] + H+ [cytosol] + Phosphate [cytosol] + 1,2-ditetradec-7-enoyl-sn-glycerol 3-phosphate [periplasm]
   Genes: WP_025290743.1 or WP_025294016.1 or WP_025294419.1

81. Phosphatidate transport via ABC system (n-C16:0, periplasm)
   ATP [cytosol] + H2O [cytosol] + 1,2-dihexadecanoyl-sn-glycerol 3-phosphate [cytosol] => ADP [cytosol] + H+ [cytosol] + Phosphate [cytosol] + 1,2-dihexadecanoyl-sn-glycerol 3-phosphate [periplasm]
   Genes: WP_025290743.1 or WP_025294016.1 or WP_025294419.1

82. Phosphatidate transport via ABC system (n-C16:1, periplasm)
   ATP [cytosol] + H2O [cytosol] + 1,2-dihexadec-9-enoyl-sn-glycerol 3-phosphate [cytosol] => ADP [cytosol] + H+ [cytosol] + Phosphate [cytosol] + 1,2-dihexadec-9-enoyl-sn-glycerol 3-phosphate [periplasm]
   Genes: WP_025290743.1 or WP_025294016.1 or WP_025294419.1

83. Phosphatidate transport via ABC system (n-C18:0, periplasm)
   ATP [cytosol] + H2O [cytosol] + 1,2-dioctadecanoyl-sn-glycerol 3-phosphate [cytosol] => ADP [cytosol] + H+ [cytosol] + Phosphate [cytosol] + 1,2-dioctadecanoyl-sn-glycerol 3-phosphate [periplasm]
   Genes: WP_025290743.1 or WP_025294016.1 or WP_025294419.1

84. Phosphatidate transport via ABC system (n-C18:1, periplasm)
   ATP [cytosol] + H2O [cytosol] + 1,2-dioctadec-11-enoyl-sn-glycerol 3-phosphate [cytosol] => ADP [cytosol] + H+ [cytosol] + Phosphate [cytosol] + 1,2-dioctadec-11-enoyl-sn-glycerol 3-phosphate [periplasm]
   Genes: WP_025290743.1 or WP_025294016.1 or WP_025294419.1

85. Phenylacetic acid transport via sodium symport MSF
   Sodium [periplasm] + Phenylacetic acid [periplasm] <=> Sodium [cytosol] + Phenylacetic acid [cytosol]

86. Phosphatidylethanolamine transport via ABC system (n-C12:0, periplasm)
   ATP [cytosol] + H2O [cytosol] + Phosphatidylethanolamine (didodecanoyl, n-C12:0) [cytosol] => ADP [cytosol] + H+ [cytosol] + Phosphate [cytosol] + Phosphatidylethanolamine (didodecanoyl, n-C12:0) [periplasm]
   Genes: WP_025290743.1 or WP_025294016.1 or WP_025294419.1

87. Phosphatidylethanolamine transport via ABC system (n-C14:0, periplasm)
   ATP [cytosol] + H2O [cytosol] + Phosphatidylethanolamine (ditetradecanoyl, n-C14:0) [cytosol] => ADP [cytosol] + H+ [cytosol] + Phosphate [cytosol] + Phosphatidylethanolamine (ditetradecanoyl, n-C14:0) [periplasm]
   Genes: WP_025290743.1 or WP_025294016.1 or WP_025294419.1

88. Phosphatidylethanolamine transport via ABC system (n-C14:1, periplasm)
   ATP [cytosol] + H2O [cytosol] + Phosphatidylethanolamine (ditetradec-7-enoyl, n-C14:1) [cytosol] => ADP [cytosol] + H+ [cytosol] + Phosphate [cytosol] + Phosphatidylethanolamine (ditetradec-7-enoyl, n-C14:1) [periplasm]
   Genes: WP_025290743.1 or WP_025294016.1 or WP_025294419.1

89. Phosphatidylethanolamine transport via ABC system (n-C16:0, periplasm)
   ATP [cytosol] + H2O [cytosol] + Phosphatidylethanolamine (dihexadecanoyl, n-C16:0) [cytosol] => ADP [cytosol] + H+ [cytosol] + Phosphate [cytosol] + Phosphatidylethanolamine (dihexadecanoyl, n-C16:0) [periplasm]
   Genes: WP_025290743.1 or WP_025294016.1 or WP_025294419.1

90. Phosphatidylethanolamine transport via ABC system (n-C16:1, periplasm)
   ATP [cytosol] + H2O [cytosol] + Phosphatidylethanolamine (dihexadec-9enoyl, n-C16:1) [cytosol] => ADP [cytosol] + H+ [cytosol] + Phosphate [cytosol] + Phosphatidylethanolamine (dihexadec-9enoyl, n-C16:1) [periplasm]
   Genes: WP_025290743.1 or WP_025294016.1 or WP_025294419.1

91. Phosphatidylethanolamine transport via ABC system (n-C18:0, periplasm)
   ATP [cytosol] + H2O [cytosol] + Phosphatidylethanolamine (dioctadecanoyl, n-C18:0) [cytosol] => ADP [cytosol] + H+ [cytosol] + Phosphate [cytosol] + Phosphatidylethanolamine (dioctadecanoyl, n-C18:0) [periplasm]
   Genes: WP_025290743.1 or WP_025294016.1 or WP_025294419.1

92. Phosphatidylethanolamine transport via ABC system (n-C18:1, periplasm)
   ATP [cytosol] + H2O [cytosol] + Phosphatidylethanolamine (dioctadec-11-enoyl, n-C18:1) [cytosol] => ADP [cytosol] + H+ [cytosol] + Phosphate [cytosol] + Phosphatidylethanolamine (dioctadec-11-enoyl, n-C18:1) [periplasm]
   Genes: WP_025290743.1 or WP_025294016.1 or WP_025294419.1

93. Phosphatidylglycerol transport via ABC system (n-C12:0, periplasm)
   ATP [cytosol] + H2O [cytosol] + Phosphatidylglycerol (didodecanoyl, n-C12:0) [cytosol] => ADP [cytosol] + H+ [cytosol] + Phosphate [cytosol] + Phosphatidylglycerol (didodecanoyl, n-C12:0) [periplasm]
   Genes: WP_025290743.1 or WP_025294016.1 or WP_025294419.1

94. Phosphatidylglycerol transport via ABC system (n-C14:0, periplasm)
   ATP [cytosol] + H2O [cytosol] + Phosphatidylglycerol (ditetradecanoyl, n-C14:0) [cytosol] => ADP [cytosol] + H+ [cytosol] + Phosphate [cytosol] + Phosphatidylglycerol (ditetradecanoyl, n-C14:0) [periplasm]
   Genes: WP_025290743.1 or WP_025294016.1 or WP_025294419.1

95. Phosphatidylglycerol transport via ABC system (n-C14:1, periplasm)
   ATP [cytosol] + H2O [cytosol] + Phosphatidylglycerol (ditetradec-7-enoyl, n-C14:1) [cytosol] => ADP [cytosol] + H+ [cytosol] + Phosphate [cytosol] + Phosphatidylglycerol (ditetradec-7-enoyl, n-C14:1) [periplasm]
   Genes: WP_025290743.1 or WP_025294016.1 or WP_025294419.1

96. Phosphatidylglycerol transport via ABC system (n-C16:0, periplasm)
   ATP [cytosol] + H2O [cytosol] + Phosphatidylglycerol (dihexadecanoyl, n-C16:0) [cytosol] => ADP [cytosol] + H+ [cytosol] + Phosphate [cytosol] + Phosphatidylglycerol (dihexadecanoyl, n-C16:0) [periplasm]
   Genes: WP_025290743.1 or WP_025294016.1 or WP_025294419.1

97. Phosphatidylglycerol transport via ABC system (n-C16:1, periplasm)
   ATP [cytosol] + H2O [cytosol] + Phosphatidylglycerol (dihexadec-9-enoyl, n-C16:1) [cytosol] => ADP [cytosol] + H+ [cytosol] + Phosphate [cytosol] + Phosphatidylglycerol (dihexadec-9-enoyl, n-C16:1) [periplasm]
   Genes: WP_025290743.1 or WP_025294016.1 or WP_025294419.1

98. Phosphatidylglycerol transport via ABC system (n-C18:0, periplasm)
   ATP [cytosol] + H2O [cytosol] + Phosphatidylglycerol (dioctadecanoyl, n-C18:0) [cytosol] => ADP [cytosol] + H+ [cytosol] + Phosphate [cytosol] + Phosphatidylglycerol (dioctadecanoyl, n-C18:0) [periplasm]
   Genes: WP_025290743.1 or WP_025294016.1 or WP_025294419.1

99. Phosphatidylglycerol transport via ABC system (n-C18:1, periplasm)
   ATP [cytosol] + H2O [cytosol] + Phosphatidylglycerol (dioctadec-11-enoyl, n-C18:1) [cytosol] => ADP [cytosol] + H+ [cytosol] + Phosphate [cytosol] + Phosphatidylglycerol (dioctadec-11-enoyl, n-C18:1) [periplasm]
   Genes: WP_025290743.1 or WP_025294016.1 or WP_025294419.1

100. Phosphatidylglycerophosphate transport via ABC system (n-C12:0, periplasm)
   ATP [cytosol] + H2O [cytosol] + Phosphatidylglycerophosphate (didodecanoyl, n-C12:0) [cytosol] => ADP [cytosol] + H+ [cytosol] + Phosphate [cytosol] + Phosphatidylglycerophosphate (didodecanoyl, n-C12:0) [periplasm]
   Genes: WP_025290743.1 or WP_025294016.1 or WP_025294419.1

101. Phosphatidylglycerophosphate transport via ABC system (n-C14:0, periplasm)
   ATP [cytosol] + H2O [cytosol] + Phosphatidylglycerophosphate (ditetradecanoyl, n-C14:0) [cytosol] => ADP [cytosol] + H+ [cytosol] + Phosphate [cytosol] + Phosphatidylglycerophosphate (ditetradecanoyl, n-C14:0) [periplasm]
   Genes: WP_025290743.1 or WP_025294016.1 or WP_025294419.1

102. Phosphatidylglycerophosphate transport via ABC system (n-C14:1, periplasm)
   ATP [cytosol] + H2O [cytosol] + Phosphatidylglycerophosphate (ditetradec-7-enoyl, n-C14:1) [cytosol] => ADP [cytosol] + H+ [cytosol] + Phosphate [cytosol] + Phosphatidylglycerophosphate (ditetradec-7-enoyl, n-C14:1) [periplasm]
   Genes: WP_025290743.1 or WP_025294016.1 or WP_025294419.1

103. Phosphatidylglycerophosphate transport via ABC system (n-C16:0, periplasm)
   ATP [cytosol] + H2O [cytosol] + Phosphatidylglycerophosphate (dihexadecanoyl, n-C16:0) [cytosol] => ADP [cytosol] + H+ [cytosol] + Phosphate [cytosol] + Phosphatidylglycerophosphate (dihexadecanoyl, n-C16:0) [periplasm]
   Genes: WP_025290743.1 or WP_025294016.1 or WP_025294419.1

104. Phosphatidylglycerophosphate transport via ABC system (n-C16:1, periplasm)
   ATP [cytosol] + H2O [cytosol] + Phosphatidylglycerophosphate (dihexadec-9-enoyl, n-C16:1) [cytosol] => ADP [cytosol] + H+ [cytosol] + Phosphate [cytosol] + Phosphatidylglycerophosphate (dihexadec-9-enoyl, n-C16:1) [periplasm]
   Genes: WP_025290743.1 or WP_025294016.1 or WP_025294419.1

105. Phosphatidylglycerophosphate transport via ABC system (n-C18:0, periplasm)
   ATP [cytosol] + H2O [cytosol] + Phosphatidylglycerophosphate (dioctadecanoyl, n-C18:0) [cytosol] => ADP [cytosol] + H+ [cytosol] + Phosphate [cytosol] + Phosphatidylglycerophosphate (dioctadecanoyl, n-C18:0) [periplasm]
   Genes: WP_025290743.1 or WP_025294016.1 or WP_025294419.1

106. Phosphatidylglycerophosphate transport via ABC system (n-C18:1, periplasm)
   ATP [cytosol] + H2O [cytosol] + Phosphatidylglycerophosphate (dioctadec-11-enoyl, n-C18:1) [cytosol] => ADP [cytosol] + H+ [cytosol] + Phosphate [cytosol] + Phosphatidylglycerophosphate (dioctadec-11-enoyl, n-C18:1) [periplasm]
   Genes: WP_025290743.1 or WP_025294016.1 or WP_025294419.1

107. Phosphate transport in via three Na+ symporter (periplasm)
   3 Sodium [periplasm] + Phosphate [periplasm] => 3 Sodium [cytosol] + Phosphate [cytosol]
   Genes: WP_025294643.1

108. Inorganic diphosphatase (one proton translocation) (periplasm), EC 3.6.1.1
   H2O [cytosol] + Diphosphate [cytosol] => 2 Phosphate [cytosol] + H+ [periplasm]
   Genes: WP_025294139.1

109. Na+/Propionate symporter (periplasm)
   Sodium [periplasm] + Propionate (n-C3:0) [periplasm] => Sodium [cytosol] + Propionate (n-C3:0) [cytosol]

110. L-Prolinylglycine (Pro-Gly) transport via ABC system (periplasm)
   ATP [cytosol] + H2O [cytosol] + L-Prolinylglycine [periplasm] => ADP [cytosol] + H+ [cytosol] + Phosphate [cytosol] + L-Prolinylglycine [cytosol]

111. L-proline reversible transport via proton symport (periplasm)
   H+ [periplasm] + L-Proline [periplasm] <=> H+ [cytosol] + L-Proline [cytosol]
   Genes: WP_025291778.1

112. Salmochelin S4 transport via ABC system periplasm
   ATP [cytosol] + H2O [cytosol] + Salmochelin-S4 [cytosol] => ADP [cytosol] + H+ [cytosol] + Phosphate [cytosol] + Salmochelin-S4 [periplasm]
   Genes: WP_025290200.1

113. Shikimate transport in via proton symport (periplasm)
   H+ [periplasm] + Shikimate [periplasm] => H+ [cytosol] + Shikimate [cytosol]
   Genes: WP_025291778.1 or WP_025292740.1

114. D Tartrate facilitated transport periplasm
   D-tartrate [periplasm] <=> D-tartrate [cytosol]

115. Taurine transport via ABC system (periplasm), EC 3.6.3.36
   ATP [cytosol] + H2O [cytosol] + Taurine [periplasm] => ADP [cytosol] + H+ [cytosol] + Phosphate [cytosol] + Taurine [cytosol]

116. UHBZ1t LPAREN pp RPAREN
   H+ [periplasm] + 4-Hydroxybenzoate [periplasm] <=> 4-Hydroxybenzoate [cytosol] + H+ [cytosol]
   Genes: WP_053000782.1

117. Urea transport via facilitate diffusion (periplasm)
   Urea [periplasm] <=> Urea [cytosol]
   Genes: WP_047099721.1

118. Vanillateproton symport transport
   H+ [periplasm] + Vanillate [periplasm] <=> H+ [cytosol] + Vanillate [cytosol]
   Genes: WP_025293373.1

119. Vanillinproton symport transport
   H+ [periplasm] + Vanillin [periplasm] <=> H+ [cytosol] + Vanillin [cytosol]
   Genes: WP_025293373.1

120. D-xylose transport in via proton symport (periplasm)
   H+ [periplasm] + D-Xylose [periplasm] => H+ [cytosol] + D-Xylose [cytosol]
   Genes: WP_025290972.1 or WP_039996774.1 or WP_084718212.1

121. L-arabinose transport via proton symport (periplasm)
   L-Arabinose [periplasm] + H+ [periplasm] <=> L-Arabinose [cytosol] + H+ [cytosol]
   Genes: WP_025293306.1

122. L-arabinose transport via proton antiport (periplasm)
   L-Arabinose [cytosol] + H+ [periplasm] => H+ [cytosol] + L-Arabinose [periplasm]
   Genes: WP_025291022.1 or WP_025293680.1

123. Arsenate reversible transport via symport (periplasm)
   H+ [periplasm] + Arsenate [periplasm] <=> Arsenate [cytosol] + H+ [cytosol]
   Genes: WP_025290225.1

124. Arsenate transporter via sodium antiport (periplasm)
   Arsenate [cytosol] + Sodium [periplasm] => Sodium [cytosol] + Arsenate [periplasm]
   Genes: WP_047100424.1

125. D-carnitine outward transport (H+ antiport)
   D-Carnitine [periplasm] + H+ [periplasm] <=> D-Carnitine [cytosol] + H+ [cytosol]
   Genes: WP_025291778.1

126. L-carnitine/D-carnitine antiporter (periplasm)
   D-Carnitine [cytosol] + L-Carnitine [periplasm] => L-Carnitine [cytosol] + D-Carnitine [periplasm]

127. D-arabinose transport via proton symport (periplasm)
   H+ [periplasm] + D Arabinose [periplasm] => H+ [cytosol] + D Arabinose [cytosol]
   Genes: WP_025292375.1 or WP_025293306.1

128. D-arabinose transport via proton antiport (periplasm)
   H+ [periplasm] + D Arabinose [cytosol] => H+ [cytosol] + D Arabinose [periplasm]
   Genes: WP_025291022.1 or WP_084717971.1

129. Melibiose transport in via symport (periplasm)
   H+ [periplasm] + Melibiose [periplasm] => H+ [cytosol] + Melibiose [cytosol]
   Genes: WP_025293141.1 or WP_039996753.1

130. Melibiose transport in via antiport (periplasm)
   Melibiose [cytosol] + H+ [periplasm] => H+ [cytosol] + Melibiose [periplasm]
   Genes: WP_025291022.1 or WP_025293680.1

131. L-threonine efflux transport via proton antiport (periplasm)
   L-Threonine [cytosol] + H+ [periplasm] => H+ [cytosol] + L-Threonine [periplasm]
   Genes: WP_025292741.1

132. L-threonine reversible transport via proton symport (periplasm)
   H+ [periplasm] + L-Threonine [periplasm] <=> H+ [cytosol] + L-Threonine [cytosol]

Genes: WP_053000782.1, WP_039997511.1, WP_025293399.1, WP_039996344.1, WP_025291778.1, WP_025295380.1, WP_025293306.1, WP_025291022.1, WP_025293680.1, WP_025294337.1, WP_047100424.1, WP_025294096.1, WP_025290225.1, WP_025294840.1, WP_025292731.1, WP_025290645.1, WP_025291300.1, WP_053000645.1, WP_053000720.1, WP_025292375.1, WP_084717971.1, WP_025293217.1, WP_025292567.1, WP_084717679.1, WP_025291092.1, WP_025293328.1, WP_025293818.1, WP_047100178.1, WP_084718214.1, WP_025294509.1, WP_025293392.1, WP_047099721.1, WP_025292628.1, WP_025292629.1, WP_025293028.1, WP_025293029.1, WP_025295033.1, WP_025292871.1, WP_025291163.1, WP_025291164.1, WP_025291165.1, WP_025292005.1, WP_025292741.1, WP_025291702.1, WP_025294387.1, WP_025294386.1, WP_025291701.1, WP_025292716.1, WP_025293573.1, WP_025293141.1, WP_039996753.1, WP_025290743.1, WP_025294016.1, WP_025294419.1, WP_025294643.1, WP_025294139.1, WP_025290200.1, WP_025292740.1, WP_025293373.1, WP_025290972.1, WP_039996774.1, WP_084718212.1